Organism: Amycolatopsis thermoflava. Proteins placed by automatic annotation (unreviewed entries).

Sub-pathway: alpha-ribazole from 5,6-dimethylbenzimidazole
Step 1 of 2: nicotinate-nucleotide--dimethylbenzimidazole phosphoribosyltransferase (EC 2.4.2.21). Genes: EDD35_4917 (A0A3N2H104), cobT (EDD35_5275, A0A3N2H1S4)
  5,6-dimethylbenzimidazole + nicotinate beta-D-ribonucleotide = alpha-ribazole 5'-phosphate + nicotinate + H(+) [RHEA:11196]

Pathway: alpha-ribazole biosynthesis (nucleoside biosynthesis) in Amycolatopsis thermoflava.
